Purine salvage in Flagellimonas CMM7

Genome GCF_021390195.1 (Bacteroidota); 3 of 5 orthologous groups present.

- XapA, Purine nucleoside phosphorylase (COG0005; EC 2.4.2.1): LV704_RS11250 (WP_163420065.1, 271 aa)
  (1) a purine D-ribonucleoside + phosphate = a purine nucleobase + alpha-D-ribose 1-phosphate. (2) a purine 2'-deoxy-D-ribonucleoside + phosphate = a purine nucleobase + 2-deoxy-alpha-D-ribose 1-phosphate
- Apt, Adenine/guanine phosphoribosyltransferases (COG0503; EC 2.4.2.7): LV704_RS14170 (WP_163422937.1, 170 aa)
  AMP + diphosphate = 5-phospho-alpha-D-ribose 1-diphosphate + adenine
- HptA, Hypoxanthine-guanine phosphoribosyltransferase (COG0634; EC 2.4.2.8): LV704_RS12385 (WP_163423613.1, 368 aa)
  IMP + diphosphate = hypoxanthine + 5-phospho-alpha-D-ribose 1-diphosphate
Not found in this genome: DeoD (COG0813), Hpt1 (COG2236)
